L-fucose degradation in Clostridium paraputrificum

Class: Carbohydrate degradation. Proteins placed by automatic annotation (unreviewed entries).

Sub-pathway: L-lactaldehyde and glycerone phosphate from L-fucose
Step 1 of 3: L-fucose isomerase (EC 5.3.1.25). Genes: fucI (CP373A1_13090, A0A1B8RME2)
  L-fucose = L-fuculose [RHEA:17233]
